A KEGG organism pathway
Organism: Trichophyton verrucosum (Eukaryotes > Fungi > Ascomycetes > Eurotiomycetes)
The steps and any description are KEGG's general ones. This genome's genes are matched to them by orthology.

Reaction sequence 1
1. sn-Glycerol 3-phosphate => 1-Acyl-sn-glycerol 3-phosphate. sn-Glycerol 3-phosphate + Acyl-CoA <=> 1-Acyl-sn-glycerol 3-phosphate + CoA (R00851, EC 2.3.1.15). Catalysed by glycerol-3-phosphate O-acyltransferase / dihydroxyacetone phosphate acyltransferase: TRV_04690.
2. 1-Acyl-sn-glycerol 3-phosphate => Phosphatidate. Phosphatidate + CoA <=> 1-Acyl-sn-glycerol 3-phosphate + Acyl-CoA (R02241, EC 2.3.1.51). Catalysed by lysophosphatidate acyltransferase: TRV_05343; lysophospholipid acyltransferase: TRV_03899.
3. Phosphatidate => 1,2-Diacyl-sn-glycerol. Phosphatidate + H2O <=> 1,2-Diacyl-sn-glycerol + Orthophosphate (R02239, EC 3.1.3.4). Catalysed by phosphatidate phosphatase LPIN: TRV_02756; diacylglycerol diphosphate phosphatase / phosphatidate phosphatase: TRV_04185, TRV_04386.
4. 1,2-Diacyl-sn-glycerol => Triacylglycerol. Triacylglycerol + CoA <=> 1,2-Diacyl-sn-glycerol + Acyl-CoA (R02251, EC 2.3.1.20). Catalysed by diacylglycerol O-acyltransferase 1: TRV_06710.

Reaction sequence 2 (genes listed for only part of it)
1. Triacylglycerol => 1,2-Diacyl-sn-glycerol. Triacylglycerol + H2O <=> 1,2-Diacyl-sn-glycerol + Fatty acid (R02250, EC 3.1.1.3). Catalysed by triacylglycerol lipase: TRV_03645; lipase ATG15: TRV_03769.
2. 1,2-Diacyl-sn-glycerol => 1-Acylglycerol. 1,2-Diacyl-sn-glycerol + H2O <=> 1-Acylglycerol + Fatty acid (R02687, EC 3.1.1.3). Catalysed by triacylglycerol lipase: TRV_03645; lipase ATG15: TRV_03769.
3. 1-Acylglycerol => Glycerol. Reaction R01351. No gene is listed for this step.

Further reactions
* sn-Glycerol 3-phosphate => Glycerol. sn-Glycerol 3-phosphate + H2O <=> Glycerol + Orthophosphate (R00841, EC 3.1.3.21). Catalysed by glycerol-1-phosphatase: TRV_02964.
* Glycerol => sn-Glycerol 3-phosphate. ATP + Glycerol <=> ADP + sn-Glycerol 3-phosphate (R00847, EC 2.7.1.30). Catalysed by glycerol kinase: TRV_01044, TRV_04664.
* 1-Acylglycerol => 1,2-Diacyl-sn-glycerol. Acyl-CoA + 1-Acylglycerol <=> CoA + 1,2-Diacyl-sn-glycerol (R03755, EC 2.3.1.22). Catalysed by 2-acylglycerol O-acyltransferase 2: TRV_00727.
* 1,2-Diacyl-sn-glycerol => Triacylglycerol. Phospholipid + 1,2-Diacyl-sn-glycerol <=> Lysophospholipid + Triacylglycerol (R05333, EC 2.3.1.158). Catalysed by phospholipid:diacylglycerol acyltransferase: TRV_01292.
* 1-Acylglycerol => 1,2-Diacyl-sn-glycerol. 2,3-Dehydroacyl-CoA + 1-Acylglycerol <=> CoA + 1,2-Diacyl-sn-glycerol (R03756, EC 2.3.1.22). Catalysed by 2-acylglycerol O-acyltransferase 2: TRV_00727.
* Glycerone => Glycerone phosphate. ATP + Glycerone <=> ADP + Glycerone phosphate (R01011, EC 2.7.1.29). Catalysed by triose/dihydroxyacetone kinase / FAD-AMP lyase (cyclizing): TRV_08068.
* D-Glyceraldehyde <=> D-Glycerate. D-Glyceraldehyde + NAD+ + H2O <=> D-Glycerate + NADH + H+ (R01752, EC 1.2.1.3). Catalysed by aldehyde dehydrogenase (NAD+): TRV_00129, TRV_03424.
* D-Glycerate => 3-Phospho-D-glycerate. ATP + D-Glycerate <=> ADP + 3-Phospho-D-glycerate (R01514, EC 2.7.1.31). Catalysed by D-glycerate 3-kinase: TRV_00993.
* Glycerol <=> D-Glyceraldehyde. Glycerol + NADP+ <=> D-Glyceraldehyde + NADPH + H+ (R01041, EC 1.1.1.2). Catalysed by alcohol dehydrogenase (NADP+): TRV_01564, TRV_03693, TRV_03831.

This pathway is Glycerolipid metabolism - Trichophyton verrucosum.
KEGG pathway tve00561
Class: Metabolism > Lipid metabolism

Modules complete in this genome
* Triacylglycerol biosynthesis (M00089)
